Organism: Physcomitrium patens
Source: MapMan bin assignment (MapMan store resource 542)

Genes assigned to this bin (3):
- pp3c14_16170v3.1
- pp3c17_20160v3.1
- pp3c2_4390v3.1

MapMan bin: Protein homeostasis > ubiquitin-proteasome system > ubiquitin-fold protein conjugation > Cullin-based ubiquitylation complexes > CUL4-DDB1 E3 ubiquitin ligase complexes > substrate adaptor activities > substrate adaptor (ABD1)
Identifier: 19.2.2.8.3.4.2
Parent bin: Protein homeostasis > ubiquitin-proteasome system > ubiquitin-fold protein conjugation > Cullin-based ubiquitylation complexes > CUL4-DDB1 E3 ubiquitin ligase complexes > substrate adaptor activities
